Organism: Nanohaloarchaea archaeon SG9, genome GCA_001761425.1 (Euryarchaeota); 1 of 5 orthologous groups of one pathway present.

- Lpd, Dihydrolipoyl dehydrogenase (COG1249; EC 1.8.1.4): AQV86_01195 (AOV94524.1, 471 aa), AQV86_04690 (AOV95187.1, 462 aa)
  N(6)-[(R)-dihydrolipoyl]-L-lysyl-[protein] + NAD(+) = N(6)-[(R)-lipoyl]-L-lysyl-[protein] + NADH + H(+)
Not found in this genome: GcvP1 (COG0403), GcvP2 (COG1003), GcvT (COG0404), GcvH (COG0509)

Pathway or system: Glycine cleavage.
